7,8-dihydroneopterin triphosphate biosynthesis in Grifola frondosa

Class: Cofactor biosynthesis. Proteins placed by automatic annotation (unreviewed entries).

Sub-pathway: 7,8-dihydroneopterin triphosphate from GTP
Step 1 of 1: GTP cyclohydrolase I (EC 3.5.4.16). Genes: A0H81_04033 (A0A1C7MHM4)
  GTP + H2O = 7,8-dihydroneopterin 3'-triphosphate + formate + H(+) [RHEA:17473]
